Ligand: CORT
Organism: Macaca mulatta

Receptors in cell-cell communication lists:
- GHSR: listed by ConnectomeDB2025; inferred from the human pair; PMID 11227737
- MRGPRX2 (Mas-related G protein-coupled receptor member X2): listed by ConnectomeDB2025; inferred from the human pair; PMID 12915402, 16111673
- SSTR1: listed by ConnectomeDB2025; inferred from the human pair; PMID 9125122, 9650799
- SSTR2: listed by ConnectomeDB2025; inferred from the human pair; PMID 9125122, 9650799
- SSTR3: listed by ConnectomeDB2025; inferred from the human pair; PMID 9125122, 9650799
- SSTR4: listed by ConnectomeDB2025; inferred from the human pair; PMID 9125122, 9650799
- SSTR5: listed by ConnectomeDB2025; inferred from the human pair; PMID 9125122, 9650799